Tetrahydrofolate biosynthesis in Geodermatophilus dictyosporus

Class: Cofactor biosynthesis. Proteins placed by automatic annotation (unreviewed entries).

Sub-pathway: 2-amino-4-hydroxy-6-hydroxymethyl-7,8-dihydropteridine diphosphate from 7,8-dihydroneopterin triphosphate
Step 3 of 4: dihydroneopterin aldolase (EC 4.1.2.25). Genes: SAMN05660464_2386 (A0A1I5NA02)
  7,8-dihydroneopterin = 6-hydroxymethyl-7,8-dihydropterin + glycolaldehyde [RHEA:10540]
Step 4 of 4: 2-amino-4-hydroxy-6-hydroxymethyldihydropteridine diphosphokinase (EC 2.7.6.3). Genes: SAMN05660464_2387 (A0A1I5NA21)
  6-hydroxymethyl-7,8-dihydropterin + ATP = (7,8-dihydropterin-6-yl)methyl diphosphate + AMP + H(+) [RHEA:11412]

Sub-pathway: 7,8-dihydrofolate from 2-amino-4-hydroxy-6-hydroxymethyl-7,8-dihydropteridine diphosphate and 4-aminobenzoate
Step 1 of 2: dihydropteroate synthase (EC 2.5.1.15). Genes: SAMN05660464_2385 (A0A1I5N9S3), SAMN05660464_3256 (A0A1I5QPT5)
  (7,8-dihydropterin-6-yl)methyl diphosphate + 4-aminobenzoate = 7,8-dihydropteroate + diphosphate [RHEA:19949]

Sub-pathway: 5,6,7,8-tetrahydrofolate from 7,8-dihydrofolate
Step 1 of 1: dihydrofolate reductase (EC 1.5.1.3). Genes: SAMN05660464_0203 (A0A1I5UBM2)
  (6S)-5,6,7,8-tetrahydrofolate + NADP(+) = 7,8-dihydrofolate + NADPH + H(+) [RHEA:15009]

Not placed at a step:
Other members. Genes: SAMN05660464_2096 (A0A1I5MRE9)
